PpGpp biosynthesis in Acidiferrobacter thiooxydans

Class: Purine metabolism. Proteins placed by automatic annotation (unreviewed entries).

Sub-pathway: ppGpp from GDP
Step 1 of 1: guanosine-3',5'-bis(diphosphate) 3'-diphosphatase (EC 3.1.7.2). Genes: C4900_14380 (A0A368HEW8)
  guanosine 3',5'-bis(diphosphate) + H2O = GDP + diphosphate + H(+) [RHEA:14253]
